# Amino acid metabolism > biosynthesis > glutamate family > glutamate-derived amino acids > arginine > ornithine carbamoyltransferase

Organism: Brassica napus
Source: MapMan bin assignment (PLAZA 5.0)

Genes assigned to this bin (3):
- A07p28900
- C02p32480
- C06p32680

Identifier: 4.1.1.1.2.2
Parent bin: Amino acid metabolism > biosynthesis > glutamate family > glutamate-derived amino acids > arginine
